Organism: Spirodela polyrhiza
Source: MapMan bin assignment (PLAZA 5.0)

Genes assigned to this bin (10):
Spipo11G0030500, Spipo4G0113800, Spipo17G0019800, Spipo9G0040900, Spipo0G0029800, Spipo0G0029900, Spipo0G0034300, Spipo1G0013100, Spipo1G0067100, Spipo2G0096100

MapMan bin: Protein homeostasis > proteolysis > serine-type peptidase activities > S8-class protease (subtilisin) families > protease (SBT1)
Identifier: 19.4.2.1.1
Parent bin: Protein homeostasis > proteolysis > serine-type peptidase activities > S8-class protease (subtilisin) families
